MapMan bin: External stimuli response > light
Species: Malus domestica
Database: MapMan bin assignment (PLAZA 5.0)
Identifier: 26.1
Parent bin: External stimuli response
Child terms with annotated genes: External stimuli response > light > red/far red light (35); External stimuli response > light > UV-A/blue light (48); External stimuli response > light > UV-B light (5)

External stimuli response > light > red/far red light (35):
MD01G1076400, MD03G1078100, MD03G1287400, MD04G1131300, MD04G1183900, MD04G1185100, MD05G1102300, MD05G1182300, MD05G1283000, MD05G1291600, MD06G1037700, MD06G1101400, MD07G1145300, MD08G1127900, MD09G1126400, MD09G1139500, MD09G1139600, MD09G1146000, MD10G1170600, MD10G1261300, MD10G1267600, MD10G1328500, MD11G1247500, MD11G1310800, MD12G1144400,
MD12G1197200, MD12G1198900, MD13G1153400, MD14G1121100, MD15G1107400, MD15G1405100, MD16G1153800, MD16G1272200, MD17G1129000, MD17G1132600

External stimuli response > light > UV-A/blue light (48):
MD11G1051400, MD16G1053600, MD13G1128900, MD14G1227400, MD05G1165800, MD16G1217800, MD06G1184400, MD04G1023500, MD00G1201600, MD14G1064200, MD16G1073600, MD10G1156100, MD05G1033400, MD10G1145100, MD16G1018000, MD16G1040900, MD06G1217100, MD05G1145700, MD06G1192200, MD13G1054700, MD13G1040000, MD00G1073200, MD12G1035800, MD14G1198800, MD15G1064500,
MD10G1034200, MD13G1213600, MD13G1079100, MD12G1110900, MD16G1078900, MD16G1217700, MD11G1119700, MD03G1048900, MD15G1110200, MD13G1083200, MD10G1074000, MD03G1143800, MD14G1190300, MD16G1058700, MD16G1255700, MD05G1065100, MD15G1369900, MD13G1249400, MD06G1133200, MD08G1077000, MD14G1149600, MD16G1082000, MD14G1022500

External stimuli response > light > UV-B light (5):
- MD01G1199700
- MD07G1267700
- MD08G1147100
- MD15G1136000
- MD16G1132200
